L-lysine degradation via saccharopine pathway in Virgibacillus profundi

Class: Amino-acid degradation. Proteins placed by automatic annotation (unreviewed entries).

Sub-pathway: glutaryl-CoA from L-lysine
Step 6 of 6: dihydrolipoyllysine-residue succinyltransferase (EC 2.3.1.61). Genes: CIL05_10595 (A0A2A2IEW8)
  N(6)-[(R)-dihydrolipoyl]-L-lysyl-[protein] + succinyl-CoA = N(6)-[(R)-S(8)-succinyldihydrolipoyl]-L-lysyl-[protein] + CoA [RHEA:15213]
